A KEGG organism pathway
Organism: Delphinus delphis (saddleback dolphin) (Eukaryotes > Animals > Mammals > Artiodactyla)
The steps and any description are KEGG's general ones. This genome's genes are matched to them by orthology.

Interactions and regulation (reference wiring, genes placed by orthology):
  Key: -> activation, -| inhibition, => induced expression, =| repressed expression, --- binding, -+- dissociation, ..> indirect effect, -/- lost interaction, ... state change.
  TLR5 -> NFKB1/RELA
  NFKB1/RELA => TNF
  TLR2 -> NFKB1/RELA
  TLR4 -> NFKB1/RELA
  IFNG -> IFNGR1/IFNGR2
  IFNGR1/IFNGR2 -> STAT1
  STAT1 => TBX21
  TBX21 -| IL4; IL5 (expression)
  TBX21 => IL12RB2
  IL12RB2 -> STAT4
  IL12RB2 => IL18R1/IL18RAP (indirect effect)
  STAT4 => IL2
  IL18R1/IL18RAP -> JUN; NFKB1/RELA (indirect effect)
  JUN => IFNG
  NFKB1/RELA => IFNG
  IL18 -> IL18R1/IL18RAP
  NFKB1/RELA => IL12A/IL12B
  IL12A/IL12B -> IL12RB2; IL12RB1
  IL12RB1 -> STAT4
  IL12RB1 => IL18R1/IL18RAP (indirect effect)
  TGFB1/TGFB2/TGFB3 -> SMAD2/SMAD3 (indirect effect)
  IL6 -> STAT3 (indirect effect)
  STAT3 => IL21
  IL21 -> IL21R
  IL21R -> STAT3
  STAT3 -> IL23R (indirect effect)
  IL23R -> STAT3
  STAT3 => RORC; RORA
  RORA => IL17A/IL17F; IL22
  RORC => IL17A/IL17F; IL22
  FOXP3 -| RORC
  IL23A -> IL23R; IL12RB1
  IL12RB1 -> STAT3
  IL4 -> IL4R; IL2RG
  IL2RG -> STAT6
  STAT6 => IL10
  IL4R -> STAT6
  MAF => IL4
  NFATC1 => IL4
  TGFB1/TGFB2/TGFB3 -> FOXP3 (indirect effect)

Genes:
  NFKB1 (132425770): nuclear factor NF-kappa-B p105 subunit [K02580]
  TNF (132431776): tumor necrosis factor [K03156]
  IL1A (132435593): interleukin-1 alpha [K04383]
  NFATC1 (132436360): nuclear factor of activated T-cells, cytoplasmic 1 [K04446]
  JUN (132432422): transcription factor AP-1 [K04448]
  SMAD2 (132436266): mothers against decapentaplegic homolog 2 [K04500]
  IL1B (132435596): interleukin-1 beta isoform X1 [K04519]
  IFNG (132433235): interferon gamma [K04687]
  STAT3 (132414788): signal transducer and activator of transcription 3 [K04692]
  RELA (132430078): transcription factor p65 [K04735]
  IL12RB1 (132421840): interleukin-12 receptor subunit beta-1 [K05063]
  IL12RB2 (132432822): interleukin-12 receptor subunit beta-2 [K05064]
  IL23R (132420931): interleukin-23 receptor [K05065]
  IL2RG (132417876): cytokine receptor common subunit gamma isoform X1 [K05070]
  IL4R (132438095): interleukin-4 receptor subunit alpha isoform X1 [K05071]
  IL21R (132438815): interleukin-21 receptor [K05075]
  IFNGR1 (132436896): interferon gamma receptor 1 [K05132]
  IFNGR2 (132424579): interferon gamma receptor 2 [K05133]
  IL18R1 (132435553): interleukin-18 receptor 1 [K05173]
  IL18RAP (132435552): interleukin-18 receptor accessory protein [K05174]
  IL6 (132430623): interleukin-6 isoform X1 [K05405]
  IL12A (132424233): interleukin-12 subunit alpha isoform X1 [K05406]
  IL12B (132421981): interleukin-12 subunit beta [K05425]
  IL23A (132433785): interleukin-23 subunit alpha [K05426]
  IL5 (132422102): interleukin-5 [K05428]
  IL2 (132425596): interleukin-2 [K05429]
  IL4 (132422101): interleukin-4 [K05430]
  IL21 (132426332): interleukin-21 [K05434]
  IL13 (132423300): interleukin-13 [K05435]
  IL10 (132424432): interleukin-10 [K05443]
  IL22 (132433238): interleukin-22 [K05445]
  IL18 (132428967): interleukin-18 [K05482]
  IL17A (132431493): interleukin-17A isoform X2 [K05489]
  IL17F (132431492): interleukin-17F [K05494]
  RORA (132420944): RAR-related orphan receptor alpha [K08532]
  RORC (132436960): RAR-related orphan receptor gamma [K08534]
  MAF (132416576): transcription factor Maf [K09035]
  TLR2 (132425827): toll-like receptor 2 [K10159]
  TLR4 (132426530): toll-like receptor 4 [K10160]
  FOXP3 (132418567): forkhead box P3 [K10163]
  NOD2 (132417116): nucleotide-binding oligomerization domain-containing protein 2 [K10165]
  TBX21 (132414348): T-box protein 21 [K10166]
  TLR5 (132424844): toll-like receptor 5 [K10168]
  STAT1 (132428481): signal transducer and activator of transcription 1 [K11220]
  STAT4 (132428482): signal transducer and activator of transcription 4 [K11222]
  STAT6 (132433803): signal transducer and activator of transcription 6 [K11225]
  TGFB1 (132416473): transforming growth factor beta-1 proprotein isoform X1 [K13375]
  TGFB2 (132415140): transforming growth factor beta-2 proprotein isoform X1 [K13376]
  TGFB3 (132419482): transforming growth factor beta-3 proprotein [K13377]
  SMAD3 (132420878): mothers against decapentaplegic homolog 3 [K23605]

The pathway described above: Inflammatory bowel disease - Delphinus delphis (saddleback dolphin)
KEGG pathway ddp05321
Class: Human Diseases > Immune disease

Inflammatory bowel disease (IBD), which includes Crohn disease (CD) and ulcerative colitis (UC), is characterized by chronic inflammation of the gastrointestinal tract due to environmental and genetic factors, infectious microbes, and the dysregulated immune system. Although many environmental factors (for example, geographic locations, smoking, etc.) affect the development of IBD, the most crucial might be the luminal (external) environment of the epithelial cells. There are pathogens that are found in increasing frequency in IBD. The microbial components such as flagellin, peptidoglycan, and lipopolysaccharide are recognized by receptors such as toll-like receptors (TLRs) and nucleotide-binding oligomerization domain (NOD) proteins, and also by antigen-presenting cells (APCs) in genetically susceptible host. The TLR recognition triggers the activation of NF-kappaB, leading to an inflammatory response. APC-expressed gene NOD2 has been associated with Crohn disease. In case of mutations of NOD2, negative regulation of IL-12 production is reduced with the stimulation of muramyl dipeptide (MDP), leading to CD. In addition, the APC mediates the differentiation of naive T cells into effector T cells (Th1, Th17, Th2) and natural killer T (NKT) cells. Th1 and Th17 cells produce high levels of IFN-gamma and IL-17, -22, respectively, both of which promote CD. In contrast, Th2 cells produce IL-4, -5, -10, which together with IL-13 from NKT induce UC.
